MapMan bin: Amino acid metabolism > degradation > arginine
Species: Brassica rapa
Database: MapMan bin assignment (PLAZA 5.0)
Identifier: 4.2.1
Parent bin: Amino acid metabolism > degradation
Child terms with annotated genes: Amino acid metabolism > degradation > arginine > arginase (1); Amino acid metabolism > degradation > arginine > urease (1); Amino acid metabolism > degradation > arginine > urease accessory protein activities (4)

Amino acid metabolism > degradation > arginine > arginase (1):
BraA03t12035Z

Amino acid metabolism > degradation > arginine > urease (1):
BraA02t06492Z

Amino acid metabolism > degradation > arginine > urease accessory protein activities (4):
- BraA07t29233Z
- BraA04t18144Z
- BraA04t16339Z
- BraA05t20007Z
